Organism: Algoriphagus halophilus. Proteins placed by automatic annotation (unreviewed entries).

Sub-pathway: 7,8-dihydroneopterin triphosphate from GTP
Step 1 of 1: GTP cyclohydrolase I (EC 3.5.4.16). Genes: folE (SAMN05444394_0579, A0A1N6DAD4)
  GTP + H2O = 7,8-dihydroneopterin 3'-triphosphate + formate + H(+) [RHEA:17473]

Pathway: 7,8-dihydroneopterin triphosphate biosynthesis (cofactor biosynthesis) in Algoriphagus halophilus.
